A KEGG organism pathway
Organism: Argopecten irradians (bay scallop) (Eukaryotes > Animals > other Protostomes > Mollusks)
Genes are placed on KEGG's reference pathway by orthology. The organism may not use every step.

[Interactions and regulation (reference wiring, genes placed by orthology)]
- The complex of 138336006 [ATRIP] + 138332951 [ATR] phosphorylates 138315767 [FANCA] and 138335089 [FANCI].
- 138309479 [WDR48] inhibits 138318040 [FANCL].
- 138323030 [TELO2]/138323031 [TELO2] activates 138332951 [ATR].
- The complex of 138318040 [FANCL] + 138315767 [FANCA] + 138328361 [FANCB] + 138330203 [UBE2T] + 138334296 [APITD1]/138324532 [STRA13] + 138309323 [HES1] group (138309323 [HES1], 138309800 [HES1], 138314433 [HES1], 138314441 [HES1], 138319868 [HES1]) ubiquitinates 138335089 [FANCI] and 138336946 [FANCD2].
- 138336946 [FANCD2] activates 138333162 [FAN1].
- 138333162 [FAN1] activates the complex of 138314964 [MLH1] + 138323258 [PMS2].
- The complex of 138311123 [BLM] group (138311123 [BLM], 138313614 [BLM], 138316066 [BLM], 138316793 [BLM], 138323354 [BLM], 138333412 [BLM]) + 138322963 [RMI1] + 138326003 [RMI2] + 138323066 [TOP3]/138330154 [TOP3] binds 138325878 [RFA1]/138325417 [RFA2]/138314270 [RPA3].
- 138331646 [BRIP1] activates the complex of 138314964 [MLH1] + 138323258 [PMS2].

[Genes]
- 138336006: ATR-interacting protein-like [K10905]
- 138332951: serine/threonine-protein kinase ATR-like isoform X1 [K06640; EC 2.7.11.1]
- 138334296: centromere protein S-like [K11511]
- 138324532: centromere protein X-like [K15360]
- 138323030: LOW QUALITY PROTEIN: telomere length regulation protein TEL2 homolog [K11137]
- 138323031: telomere length regulation protein TEL2 homolog [K11137]
- 138309323: transcription factor HES-4-A-like [K06054]
- 138309800: transcription factor HES-5-like [K06054]
- 138314433: transcription factor HES-4-like [K06054]
- 138314441: protein deadpan-like [K06054]
- 138319868: protein hairy-like [K06054]
- 138315767: Fanconi anemia group A protein-like isoform X1 [K10888]
- 138328361: Fanconi anemia group B protein-like isoform X1 [K10889]
- 138318040: E3 ubiquitin-protein ligase FANCL-like [K10606; EC 2.3.2.27]
- 138309479: WD repeat-containing protein 48-like isoform X1 [K15361]
- 138330203: ubiquitin-conjugating enzyme E2 T-like [K13960; EC 2.3.2.23]
- 138335089: Fanconi anemia group I protein-like [K10895]
- 138336946: Fanconi anemia group D2 protein-like [K10891]
- 138331084: DNA repair protein RAD51 homolog 3-like isoform X1 [K10870]
- 138319759: DNA repair protein RAD51 homolog 1-like [K04482]
- 138331646: Fanconi anemia group J protein homolog [K15362; EC 5.6.2.3]
- 138333162: fanconi-associated nuclease 1-like [K15363; EC 3.1.21.-, 3.1.4.1]
- 138314964: DNA mismatch repair protein Mlh1-like isoform X1 [K08734]
- 138323258: mismatch repair endonuclease PMS2-like [K10858]
- 138332559: DNA repair protein REV1-like [K03515; EC 2.7.7.-]
- 138318493: DNA polymerase eta-like [K03509; EC 2.7.7.7]
- 138333243: DNA polymerase iota-like isoform X1 [K03510; EC 2.7.7.7]
- 138332966: DNA polymerase kappa-like [K03511; EC 2.7.7.7]
- 138335170: DNA polymerase nu-like [K16618; EC 2.7.7.7]
- 138322963: recQ-mediated genome instability protein 1-like [K10990]
- 138326003: recQ-mediated genome instability protein 2-like [K15365]
- 138323066: DNA topoisomerase 3-alpha-like [K03165; EC 5.6.2.1]
- 138330154: DNA topoisomerase 3-beta-1-like [K03165; EC 5.6.2.1]
- 138311123: ATP-dependent DNA helicase RecQ-like [K10901; EC 5.6.2.4]
- 138313614: uncharacterized protein [K10901; EC 5.6.2.4]
- 138316066: uncharacterized protein [K10901; EC 5.6.2.4]
- 138316793: ATP-dependent DNA helicase RecQ-like [K10901; EC 5.6.2.4]
- 138323354: ATP-dependent DNA helicase RecQ-like [K10901; EC 5.6.2.4]
- 138333412: recQ-like DNA helicase BLM [K10901; EC 5.6.2.4]
- 138325878: replication protein A 70 kDa DNA-binding subunit-like isoform X1 [K07466]
- 138325417: replication protein A 32 kDa subunit-B-like [K10739]
- 138314270: replication protein A 14 kDa subunit-like [K10740]
- 138318267: LOW QUALITY PROTEIN: crossover junction endonuclease MUS81-like [K08991; EC 3.1.22.-]
- 138323818: crossover junction endonuclease EME1-like [K10882; EC 3.1.22.-]
- 138324723: DNA repair endonuclease XPF-like isoform X1 [K10848; EC 3.1.-.-]
- 138336786: DNA excision repair protein ERCC-1-like [K10849]
- 138332065: structure-specific endonuclease subunit slx1-like isoform X1 [K15078; EC 3.6.1.-]

This pathway is Fanconi anemia pathway - Argopecten irradians (bay scallop).
KEGG pathway airr03460
Class: Genetic Information Processing > Replication and repair
